Organism: Spirodela polyrhiza
Source: MapMan bin assignment (PLAZA 5.0)

Genes assigned to this bin (1):
- Spipo4G0026100

MapMan bin: Protein modification > glycosylation > N-linked glycosylation > oligosaccharyl transferase (OST) complex > component DGL1
Identifier: 18.1.1.5.5
Parent bin: Protein modification > glycosylation > N-linked glycosylation > oligosaccharyl transferase (OST) complex
